MapMan bin: Phytohormone action > signalling peptides > NCRP (non-cysteine-rich-peptide) category > PNP-peptide activity
Species: Marchantia polymorpha
Database: MapMan bin assignment (MapMan store resource 538)
Identifier: 11.10.1.12
Parent bin: Phytohormone action > signalling peptides > NCRP (non-cysteine-rich-peptide) category
Child terms with annotated genes: Phytohormone action > signalling peptides > NCRP (non-cysteine-rich-peptide) category > PNP-peptide activity > PNP precursor polypeptide (7)

Phytohormone action > signalling peptides > NCRP (non-cysteine-rich-peptide) category > PNP-peptide activity > PNP precursor polypeptide (7):
mapoly0158s0002, mapoly0307s0001, mapoly0307s0003, mapoly0307s0002, mapoly0535s0001, mapoly0057s0079, mapoly0218s0010
